Pathway: Folate biosynthesis - Pseudomonas phoenicis 1P02AnB
KEGG pathway pphz00790
Organism: Pseudomonas phoenicis 1P02AnB
Derived from the reference map by orthology, which does not show that the pathway is active here.
Only part of this genome's gene assignments is listed here.
Class: Metabolism > Metabolism of cofactors and vitamins

[Reactions]
* 7,8-Dihydroneopterin => 6-(Hydroxymethyl)-7,8-dihydropterin. 7,8-Dihydroneopterin <=> Glycolaldehyde + 6-(Hydroxymethyl)-7,8-dihydropterin (R03504, EC 4.1.2.25). Catalysed by 7,8-dihydroneopterin aldolase/epimerase/oxygenase: folB (AA0Z93_08950).
* 6-(Hydroxymethyl)-7,8-dihydropterin => 6-Hydroxymethyl-7,8-dihydropterin diphosphate. ATP + 6-(Hydroxymethyl)-7,8-dihydropterin <=> AMP + 6-Hydroxymethyl-7,8-dihydropterin diphosphate (R03503, EC 2.7.6.3). Catalysed by 2-amino-4-hydroxy-6-hydroxymethyldihydropteridine diphosphokinase: folK (AA0Z93_03910), folK (AA0Z93_08955).
* 6-(Hydroxymethyl)-7,8-dihydropterin => Dihydropteroate. 6-(Hydroxymethyl)-7,8-dihydropterin + 4-Aminobenzoate <=> Dihydropteroate + H2O (R03066, EC 2.5.1.15). Catalysed by dihydropteroate synthase: folP (AA0Z93_04000).
* 6-Hydroxymethyl-7,8-dihydropterin diphosphate => Dihydropteroate. 6-Hydroxymethyl-7,8-dihydropterin diphosphate + 4-Aminobenzoate <=> Diphosphate + Dihydropteroate (R03067, EC 2.5.1.15). Catalysed by dihydropteroate synthase: folP.
* GTP => 2,5-Diamino-6-(5-phospho-D-ribosylamino)pyrimidin-4(3H)-one. GTP + 4 H2O <=> Formate + 2,5-Diamino-6-(5-phospho-D-ribosylamino)pyrimidin-4(3H)-one + 2 Orthophosphate (R00425, EC 3.5.4.25). Catalysed by GTP cyclohydrolase II: ribA (AA0Z93_09590); 3,4-dihydroxy 2-butanone 4-phosphate synthase / GTP cyclohydrolase II: ribBA (AA0Z93_09565), ribBA (AA0Z93_20550).
* 7,8-Dihydroneopterin 3'-triphosphate => 6-Carboxy-5,6,7,8-tetrahydropterin. 7,8-Dihydroneopterin 3'-triphosphate + H2O <=> 6-Carboxy-5,6,7,8-tetrahydropterin + Acetaldehyde + Triphosphate (R09959, EC 4.1.2.50). Catalysed by 6-pyruvoyltetrahydropterin/6-carboxytetrahydropterin synthase: queD (AA0Z93_21180).
* 7-Carboxy-7-carbaguanine => 7-Cyano-7-carbaguanine. 2 ATP + Ammonia + 7-Carboxy-7-carbaguanine <=> 2 AMP + 2 Diphosphate + 7-Cyano-7-carbaguanine (R09978, EC 6.3.4.20). Catalysed by 7-cyano-7-deazaguanine synthase: queC (AA0Z93_02615).
* 7,8-Dihydroneopterin 3'-triphosphate => 6-Pyruvoyltetrahydropterin. 7,8-Dihydroneopterin 3'-triphosphate <=> 6-Pyruvoyltetrahydropterin + Triphosphate (R04286, EC 4.2.3.12). Catalysed by 6-pyruvoyltetrahydropterin/6-carboxytetrahydropterin synthase: queD.
* GTP => (8S)-3',8-Cyclo-7,8-dihydroguanosine 5'-triphosphate. GTP + S-Adenosyl-L-methionine + Reduced acceptor <=> (8S)-3',8-Cyclo-7,8-dihydroguanosine 5'-triphosphate + 5'-Deoxyadenosine + L-Methionine + Acceptor (R09394, EC 4.1.99.22). Catalysed by GTP 3',8-cyclase: moaA (AA0Z93_01830).
* Precursor Z => Molybdopterin. Precursor Z + 2 Thiocarboxy-[sulfur-carrier protein] <=> Molybdopterin + 2 Sulfur-carrier protein (R09395, EC 2.8.1.12). Catalysed by molybdopterin synthase catalytic subunit: moaE (AA0Z93_11630).
* Molybdopterin => Adenylated molybdopterin. ATP + Molybdopterin <=> Diphosphate + Adenylated molybdopterin (R09726, EC 2.7.7.75). Catalysed by molybdopterin adenylyltransferase: moaB (AA0Z93_21585).
* 7,8-Dihydroneopterin => 7,8-Dihydroxanthopterin. 7,8-Dihydroneopterin + Oxygen <=> 7,8-Dihydroxanthopterin + Formate + Glycolaldehyde (R11037, EC 1.13.11.81). Catalysed by 7,8-dihydroneopterin aldolase/epimerase/oxygenase: folB.
* 7,8-Dihydroneopterin <=> 7,8-Dihydromonapterin (R11073, EC 5.1.99.8). Catalysed by 7,8-dihydroneopterin aldolase/epimerase/oxygenase: folB.
* Chorismate => 4-Amino-4-deoxychorismate. Chorismate + L-Glutamine <=> 4-Amino-4-deoxychorismate + L-Glutamate (R01716, EC 2.6.1.85). Catalysed by para-aminobenzoate synthetase component I: pabB (AA0Z93_00125).
* 4-Amino-4-deoxychorismate => 4-Aminobenzoate. 4-Amino-4-deoxychorismate <=> 4-Aminobenzoate + Pyruvate (R05553, EC 4.1.3.38). Catalysed by 4-amino-4-deoxychorismate lyase: pabC (AA0Z93_15450).

[Modules complete in this genome]
* PreQ1 biosynthesis, GTP => 7-Aminomethyl-7-deazaguanine (M00988)
